Organism: Pantherophis guttatus. Proteins placed by automatic annotation (unreviewed entries).

Member: very-long-chain 3-oxoacyl-CoA synthase (EC 2.3.1.199). Genes: ELOVL2 (A0A6P9CKN7)
  a very-long-chain acyl-CoA + malonyl-CoA + H(+) = a very-long-chain 3-oxoacyl-CoA + CO2 + CoA [RHEA:32727]
Member: very-long-chain 3-oxoacyl-CoA synthase (EC 2.3.1.199). Genes: ELOVL5 (A0A6P9DK52)
  a very-long-chain acyl-CoA + malonyl-CoA + H(+) = a very-long-chain 3-oxoacyl-CoA + CO2 + CoA [RHEA:32727]
  (5Z,8Z,11Z,14Z)-eicosatetraenoyl-CoA + malonyl-CoA + H(+) = (7Z,10Z,13Z,16Z)-3-oxodocosatetraenoyl-CoA + CO2 + CoA [RHEA:36475]
  (9Z,12Z,15Z)-octadecatrienoyl-CoA + malonyl-CoA + H(+) = (11Z,14Z,17Z)-3-oxoeicosatrienoyl-CoA + CO2 + CoA [RHEA:36523]
  (9Z,12Z)-octadecadienoyl-CoA + malonyl-CoA + H(+) = (11Z,14Z)-3-oxoicosa-11,14-dienoyl-CoA + CO2 + CoA [RHEA:36503]
  (9Z)-octadecenoyl-CoA + malonyl-CoA + H(+) = 3-oxo-(11Z)-eicosenoyl-CoA + CO2 + CoA [RHEA:36511]
  (9Z)-hexadecenoyl-CoA + malonyl-CoA + H(+) = 3-oxo-(11Z)-octadecenoyl-CoA + CO2 + CoA [RHEA:39675]
  (6Z,9Z,12Z,15Z)-octadecatetraenoyl-CoA + malonyl-CoA + H(+) = 3-oxo-(8Z,11Z,14Z,17Z)-eicosatetraenoyl-CoA + CO2 + CoA [RHEA:35391]
  (11Z)-octadecenoyl-CoA + malonyl-CoA + H(+) = 3-oxo-(13Z)-eicosenoyl-CoA + CO2 + CoA [RHEA:39679]
  (6Z,9Z,12Z)-octadecatrienoyl-CoA + malonyl-CoA + H(+) = 3-oxo-(8Z,11Z,14Z)-eicosatrienoyl-CoA + CO2 + CoA [RHEA:35379]
Other members. Genes: LOC117667025 (A0A6P9BWK0), LOC117667019 (A0A6P9BXL4), LOC117667022 (A0A6P9BXL9), LOC117667020 (A0A6P9C850), LOC117667030 (A0A6P9C972)

Pathway: polyunsaturated fatty acid biosynthesis (lipid metabolism) in Pantherophis guttatus.
